# One carbon pool by folate - Cetorhinus maximus (basking shark)
KEGG pathway cmam00670
Organism: Cetorhinus maximus (basking shark)
Genes are placed on KEGG's reference pathway by orthology. The organism may not use every step.
Only part of this genome's gene assignments is listed here.
Class: Metabolism > Metabolism of cofactors and vitamins

## Betaine metabolism, animals, betaine => glycine (module M00974, complete in this genome)
Step 1: Betaine => N,N-Dimethylglycine. Betaine + L-Homocysteine <=> N,N-Dimethylglycine + L-Methionine (R02821, EC 2.1.1.5). Catalysed by betaine-homocysteine S-methyltransferase: bhmt (144693469).
Step 2: N,N-Dimethylglycine => Sarcosine. Reaction R01565.
Step 3: Sarcosine => Glycine. Sarcosine + Tetrahydrofolate + Electron-transferring flavoprotein <=> Glycine + 5,10-Methylenetetrahydrofolate + Reduced electron-transferring flavoprotein (R00611, EC 1.5.8.3). Catalysed by sarcosine dehydrogenase: sardh (144685590).

## Methionine degradation (module M00035, partly present)
Step 1: L-Methionine => S-Adenosyl-L-methionine. Orthophosphate + Diphosphate + S-Adenosyl-L-methionine <=> ATP + L-Methionine + H2O (R00177, EC 2.5.1.6). Catalysed by S-adenosylmethionine synthetase: LOC144668514 (144668514), LOC144694970 (144694970).
Step 2: S-Adenosyl-L-methionine => S-Adenosyl-L-homocysteine. Reaction R04858.
Step 3: S-Adenosyl-L-homocysteine => L-Homocysteine. Reaction R00192.
Step 4: L-Serine + L-Homocysteine => L-Cystathionine. L-Serine + L-Homocysteine <=> L-Cystathionine + H2O (R01290, EC 4.2.1.22). Catalysed by cystathionine beta-synthase: LOC144676417 (144676417).

## Further reactions
  5,10-Methylenetetrahydrofolate => 5-Methyltetrahydrofolate. 5-Methyltetrahydrofolate + NADP+ <=> 5,10-Methylenetetrahydrofolate + NADPH + H+ (R01224, EC 1.5.1.53). Catalysed by methylenetetrahydrofolate reductase (NADPH): mthfr (144690460).
  5,10-Methenyltetrahydrofolate => Tetrahydrofolate. 5'-Phosphoribosylglycinamide + 5,10-Methenyltetrahydrofolate + H2O <=> 5'-Phosphoribosyl-N-formylglycinamide + Tetrahydrofolate (R04326, EC 2.1.2.2). Catalysed by phosphoribosylamine--glycine ligase / phosphoribosylglycinamide formyltransferase / phosphoribosylformylglycinamidine cyclo-ligase: gart (144691765).
  10-Formyltetrahydrofolate => Tetrahydrofolate. 10-Formyltetrahydrofolate + NADP+ + H2O <=> Tetrahydrofolate + CO2 + NADPH + H+ (R00941, EC 1.5.1.6). Catalysed by formyltetrahydrofolate dehydrogenase: aldh1l1 (144681479), LOC144687519 (144687519).
  10-Formyltetrahydrofolate <=> Tetrahydrofolate. 10-Formyltetrahydrofolate + 5'-Phosphoribosylglycinamide <=> Tetrahydrofolate + 5'-Phosphoribosyl-N-formylglycinamide (R04325, EC 2.1.2.2). Catalysed by phosphoribosylamine--glycine ligase / phosphoribosylglycinamide formyltransferase / phosphoribosylformylglycinamidine cyclo-ligase: gart.

## Other genes on the map
  dld (144676569): dihydrolipoyl dehydrogenase [K00382; EC 1.8.1.4]

## Modules complete in this genome
  Betaine metabolism, animals, betaine => glycine (M00974)
